Pyrimidine metabolism - Hymenobacter oligotrophus
KEGG pathway hyh00240
Organism: Hymenobacter oligotrophus (Prokaryotes > Bacteria > Bacteroidota > Hymenobacter)
Genes are placed on KEGG's reference pathway by orthology. The organism may not use every step.
Class: Metabolism > Nucleotide metabolism

## Pyrimidine ribonucleotide biosynthesis, UMP => UDP/UTP,CDP/CTP (module M00052, complete in this genome)
1) UMP <=> UDP. ATP + UMP <=> ADP + UDP (R00158, EC 2.7.4.22). Catalysed by uridylate kinase: D3Y59_16030.
2) UDP <=> UTP. ATP + UDP <=> ADP + UTP (R00156, EC 2.7.4.6). Catalysed by nucleoside-diphosphate kinase: D3Y59_10320.
3) UTP => CTP. ATP + UTP + Ammonia <=> ADP + Orthophosphate + CTP (R00571, EC 6.3.4.2). Catalysed by CTP synthase: D3Y59_00660. Alternatively: ATP + UTP + L-Glutamine + H2O <=> ADP + Orthophosphate + CTP + L-Glutamate (R00573, EC 6.3.4.2). Catalysed by CTP synthase: D3Y59_00660.
4) CTP <=> CDP. ATP + CDP <=> ADP + CTP (R00570, EC 2.7.4.6). Catalysed by nucleoside-diphosphate kinase: D3Y59_10320.

## Deoxyribonucleotide biosynthesis, ADP/GDP/CDP/UDP => dATP/dGTP/dCTP/dUTP (module M00053, complete in this genome)
1) ADP => dADP. dADP + Thioredoxin disulfide + H2O <=> Thioredoxin + ADP (R02017, EC 1.17.4.1). Catalysed by ribonucleoside-diphosphate reductase alpha chain: D3Y59_12820; ribonucleoside-diphosphate reductase beta chain: D3Y59_12805.
2) dADP => dATP. ATP + dADP <=> ADP + dATP (R01137, EC 2.7.4.6). Catalysed by nucleoside-diphosphate kinase: D3Y59_10320.
3) New starting compound: GDP => dGDP. dGDP + Thioredoxin disulfide + H2O <=> GDP + Thioredoxin (R02019, EC 1.17.4.1). Catalysed by ribonucleoside-diphosphate reductase alpha chain: D3Y59_12820; ribonucleoside-diphosphate reductase beta chain: D3Y59_12805.
4) dGDP => dGTP. ATP + dGDP <=> ADP + dGTP (R01857, EC 2.7.4.6). Catalysed by nucleoside-diphosphate kinase: D3Y59_10320.
5) New starting compound: CDP => dCDP. dCDP + Thioredoxin disulfide + H2O <=> Thioredoxin + CDP (R02024, EC 1.17.4.1). Catalysed by ribonucleoside-diphosphate reductase alpha chain: D3Y59_12820; ribonucleoside-diphosphate reductase beta chain: D3Y59_12805.
6) dCDP <=> dCTP. ATP + dCDP <=> ADP + dCTP (R02326, EC 2.7.4.6). Catalysed by nucleoside-diphosphate kinase: D3Y59_10320.
7) New starting compound: UDP => dUDP. dUDP + Thioredoxin disulfide + H2O <=> Thioredoxin + UDP (R02018, EC 1.17.4.1). Catalysed by ribonucleoside-diphosphate reductase alpha chain: D3Y59_12820; ribonucleoside-diphosphate reductase beta chain: D3Y59_12805.
8) dUDP <=> dUTP. ATP + dUDP <=> ADP + dUTP (R02331, EC 2.7.4.6). Catalysed by nucleoside-diphosphate kinase: D3Y59_10320.

## De novo pyrimidine biosynthesis, glutamine (+ PRPP) => UMP (module M00051, partly present)
1) L-Glutamine => Carbamoyl phosphate. 2 ATP + L-Glutamine + HCO3- + H2O <=> 2 ADP + Orthophosphate + L-Glutamate + Carbamoyl phosphate (R00575, EC 6.3.5.5). Catalysed by carbamoyl-phosphate synthase large subunit: carB (D3Y59_12330); carbamoyl-phosphate synthase small subunit: carA (D3Y59_12315).
2) Carbamoyl phosphate => N-Carbamoyl-L-aspartate. Carbamoyl phosphate + L-Aspartate <=> Orthophosphate + N-Carbamoyl-L-aspartate (R01397, EC 2.1.3.2). Catalysed by aspartate carbamoyltransferase catalytic subunit: D3Y59_04925.
3) N-Carbamoyl-L-aspartate <=> (S)-Dihydroorotate. (S)-Dihydroorotate + H2O <=> N-Carbamoyl-L-aspartate (R01993, EC 3.5.2.3). Catalysed by dihydroorotase: D3Y59_04930.
4) (S)-Dihydroorotate <=> Orotate. (S)-Dihydroorotate + Quinone <=> Orotate + Hydroquinone (R01868, EC 1.3.5.2). Catalysed by dihydroorotate dehydrogenase: D3Y59_15660. Alternatively: (S)-Dihydroorotate + NAD+ <=> Orotate + H+ + NADH (R01869, EC 1.3.1.14). Catalysed by dihydroorotate dehydrogenase (NAD+) catalytic subunit: D3Y59_11460.
5) Orotate + 5-Phospho-alpha-D-ribose 1-diphosphate <=> Orotidine 5'-phosphate. Orotidine 5'-phosphate + Diphosphate <=> Orotate + 5-Phospho-alpha-D-ribose 1-diphosphate (R01870, EC 2.4.2.10). Catalysed by orotate phosphoribosyltransferase: D3Y59_11450.
6) Orotidine 5'-phosphate => UMP. Orotidine 5'-phosphate <=> UMP + CO2 (R00965, EC 4.1.1.23). Catalysed by orotidine-5'-phosphate decarboxylase: pyrF (D3Y59_11455).

## Pyrimidine deoxyribonucleotide biosynthesis, UDP => dTTP (module M00938, partly present)
1) UDP => dUDP. Reaction R02018 (D3Y59_12820, D3Y59_12805), as in step 7 of module M00053.
2) dUDP <=> dUTP. Reaction R02331 (D3Y59_10320), as in step 8 of module M00053.
3) dUTP => dUMP. dUTP + H2O <=> dUMP + Diphosphate (R02100, EC 3.6.1.23). Catalysed by dUTP diphosphatase: D3Y59_10755.
4) dUMP => dTMP. dUMP + 5,10-Methylenetetrahydrofolate <=> Dihydrofolate + dTMP (R02101, EC 2.1.1.45). Catalysed by thymidylate synthase: D3Y59_04035.
5) dTMP => dTDP. Reaction R02094. No gene is listed for this step.
6) dTDP <=> dTTP. ATP + dTDP <=> ADP + dTTP (R02093, EC 2.7.4.6). Catalysed by nucleoside-diphosphate kinase: D3Y59_10320.

## Further reactions
- Uracil => UMP. UMP + Diphosphate <=> Uracil + 5-Phospho-alpha-D-ribose 1-diphosphate (R00966, EC 2.4.2.9). Catalysed by uracil phosphoribosyltransferase: D3Y59_10605.
- UMP => Uridine. UMP + H2O <=> Uridine + Orthophosphate (R00963, EC 3.1.3.5). Catalysed by 5'-nucleotidase: D3Y59_17675; 5'/3'-nucleotidase: surE (D3Y59_05140).
- Uridine => UMP. ATP + Uridine <=> ADP + UMP (R00964, EC 2.7.1.48). Catalysed by uridine kinase: D3Y59_16865.
- Uridine => UMP. UTP + Uridine <=> UDP + UMP (R00967). Catalysed by uridine kinase: D3Y59_16865.
- Uridine => UMP. GTP + Uridine <=> GDP + UMP (R00968, EC 2.7.1.48). Catalysed by uridine kinase: D3Y59_16865.
- Uridine => UMP. ITP + Uridine <=> IDP + UMP (R00970). Catalysed by uridine kinase: D3Y59_16865.
- Uridine <=> Uracil. Uridine + Orthophosphate <=> Uracil + alpha-D-Ribose 1-phosphate (R01876, EC 2.4.2.3). Catalysed by uridine phosphorylase: D3Y59_05450.
- Uridine => UMP. dGTP + Uridine <=> dGDP + UMP (R01880). Catalysed by uridine kinase: D3Y59_16865.
- Uridine => UMP. dTTP + Uridine <=> dTDP + UMP (R02097). Catalysed by uridine kinase: D3Y59_16865.
- Uridine => UMP. dCTP + Uridine <=> dCDP + UMP (R02327). Catalysed by uridine kinase: D3Y59_16865.
- Uridine => UMP. dUTP + Uridine <=> dUDP + UMP (R02332). Catalysed by uridine kinase: D3Y59_16865.
- dUMP => Deoxyuridine. dUMP + H2O <=> Deoxyuridine + Orthophosphate (R02102, EC 3.1.3.5). Catalysed by 5'-nucleotidase: D3Y59_17675; 5'/3'-nucleotidase: surE.
- Deoxyuridine => dUMP. ATP + Deoxyuridine <=> ADP + dUMP (R02099, EC 2.7.1.21). Catalysed by thymidine kinase: D3Y59_10345.
- Deoxyuridine <=> Uracil. Deoxyuridine + Orthophosphate <=> Uracil + 2-Deoxy-D-ribose 1-phosphate (R02484, EC 2.4.2.3). Catalysed by uridine phosphorylase: D3Y59_05450.
- dTMP => Thymidine. dTMP + H2O <=> Thymidine + Orthophosphate (R01569, EC 3.1.3.5). Catalysed by 5'-nucleotidase: D3Y59_17675; 5'/3'-nucleotidase: surE.
- Thymidine => dTMP. ATP + Thymidine <=> ADP + dTMP (R01567, EC 2.7.1.21). Catalysed by thymidine kinase: D3Y59_10345.
- dTTP => dTMP. dTTP + H2O <=> dTMP + Diphosphate (R11323, EC 3.6.1.-). Catalysed by nucleoside triphosphate pyrophosphatase: maf (D3Y59_04255).
- UTP => UMP. UTP + H2O <=> UMP + Diphosphate (R00662, EC 3.6.1.-). Catalysed by nucleoside triphosphate pyrophosphatase: maf.
- CTP => CMP. CTP + H2O <=> CMP + Diphosphate (R00515, EC 3.6.1.-). Catalysed by nucleoside triphosphate pyrophosphatase: maf.
- Cytosine => Uracil. Cytosine + H2O <=> Uracil + Ammonia (R00974, EC 3.5.4.1). Catalysed by cytosine/creatinine deaminase: D3Y59_03450.
- Cytidine => CMP. ATP + Cytidine <=> ADP + CMP (R00513, EC 2.7.1.48). Catalysed by uridine kinase: D3Y59_16865.
- CMP => Cytidine. CMP + H2O <=> Cytidine + Orthophosphate (R00511, EC 3.1.3.5). Catalysed by 5'-nucleotidase: D3Y59_17675; 5'/3'-nucleotidase: surE.
- Cytidine => CMP. UTP + Cytidine <=> UDP + CMP (R00516). Catalysed by uridine kinase: D3Y59_16865.
- CMP <=> CDP. ATP + CMP <=> ADP + CDP (R00512, EC 2.7.4.25). Catalysed by CMP/dCMP kinase: D3Y59_09710.
- dCMP => Deoxycytidine. dCMP + H2O <=> Deoxycytidine + Orthophosphate (R01664, EC 3.1.3.5). Catalysed by 5'-nucleotidase: D3Y59_17675; 5'/3'-nucleotidase: surE.
- Deoxycytidine => dCMP. ATP + Deoxycytidine <=> ADP + dCMP (R01666, EC 2.7.1.74). Catalysed by deoxyadenosine/deoxycytidine kinase: D3Y59_08430.
- dCMP <=> dCDP. ATP + dCMP <=> ADP + dCDP (R01665, EC 2.7.4.25). Catalysed by CMP/dCMP kinase: D3Y59_09710.
- 2'-Deoxy-5-hydroxymethylcytidine-5'-diphosphate => 2'-Deoxy-5-hydroxymethylcytidine-5'-triphosphate. 2'-Deoxy-5-hydroxymethylcytidine-5'-diphosphate + ATP <=> 2'-Deoxy-5-hydroxymethylcytidine-5'-triphosphate + ADP (R00139, EC 2.7.4.6). Catalysed by nucleoside-diphosphate kinase: D3Y59_10320.
- Deoxycytidine => Deoxyuridine. Deoxycytidine + H2O <=> Deoxyuridine + Ammonia (R02485, EC 3.5.4.5). Catalysed by cytidine deaminase: D3Y59_05525.
- dCTP => dUTP. dCTP + H2O <=> dUTP + Ammonia (R02325, EC 3.5.4.13). Catalysed by dCTP deaminase: D3Y59_06415.
- Cytidine => CMP. GTP + Cytidine <=> GDP + CMP (R00517, EC 2.7.1.48). Catalysed by uridine kinase: D3Y59_16865.
- Cytidine => CMP. dATP + Cytidine <=> dADP + CMP (R01548). Catalysed by uridine kinase: D3Y59_16865.
- Cytidine => Uridine. Cytidine + H2O <=> Uridine + Ammonia (R01878, EC 3.5.4.5). Catalysed by cytidine deaminase: D3Y59_05525.
- Cytidine => CMP. dGTP + Cytidine <=> dGDP + CMP (R02091). Catalysed by uridine kinase: D3Y59_16865.
- Cytidine => CMP. dCTP + Cytidine <=> dCDP + CMP (R02371). Catalysed by uridine kinase: D3Y59_16865.
- Cytidine => CMP. dUTP + Cytidine <=> dUDP + CMP (R02372). Catalysed by uridine kinase: D3Y59_16865.
- 5-Methylcytosine => Thymine. 5-Methylcytosine + H2O <=> Thymine + Ammonia (R01411, EC 3.5.4.1). Catalysed by cytosine/creatinine deaminase: D3Y59_03450.
- 3'-UMP => Uridine. 3'-UMP + H2O <=> Uridine + Orthophosphate (R01877, EC 3.1.3.6). Catalysed by 5'/3'-nucleotidase: surE.
- 3'-CMP => Cytidine. 3'-CMP + H2O <=> Cytidine + Orthophosphate (R02370, EC 3.1.3.6). Catalysed by 5'/3'-nucleotidase: surE.

## Modules complete in this genome
- Pyrimidine ribonucleotide biosynthesis, UMP => UDP/UTP,CDP/CTP (M00052)
- Deoxyribonucleotide biosynthesis, ADP/GDP/CDP/UDP => dATP/dGTP/dCTP/dUTP (M00053)
